7,8-dihydroneopterin triphosphate biosynthesis in Secundilactobacillus collinoides

Class: Cofactor biosynthesis. Proteins placed by automatic annotation (unreviewed entries).

Sub-pathway: 7,8-dihydroneopterin triphosphate from GTP
Step 1 of 1: GTP cyclohydrolase I (EC 3.5.4.16). Genes: folE (TY91_00920, A0A166HUI1)
  GTP + H2O = 7,8-dihydroneopterin 3'-triphosphate + formate + H(+) [RHEA:17473]
